One subsystem of EMBL GEMs Alloscardovia macacae UMA81212, a genome-scale metabolic model of Alloscardovia macacae UMA81212: 6 reactions and 7 genes.
The model file names no subsystems; reactions are grouped by the subsystem or pathway that their identifiers have in BiGG, VMH, KEGG or MetaCyc, so a group may be only a fragment of its pathway.

- L-Alanine <-> D-Alanine in the cytosol. Alanine racemase (EC 5.1.1.1), encoded by WP_086106410.1.
- 2-Oxoglutarate + L-Alanine <-> L-Glutamate + Pyruvate in the cytosol. L-alanine transaminase (EC 2.6.1.2), encoded by WP_086105987.1 or WP_086106657.1.
- 2-Oxoglutarate + L-Aspartate <-> L-Glutamate + Oxaloacetate in the cytosol. Aspartate transaminase (EC 2.6.1.1), encoded by WP_086105987.1 or WP_086106791.1.
- L-Asparagine + H2O -> L-Aspartate + Ammonium in the periplasm. L-asparaginase (EC 3.5.1.38), encoded by WP_086106658.1.
- L-Asparagine + H2O -> L-Aspartate + Ammonium in the cytosol. L-asparaginase (EC 3.5.1.38), encoded by WP_086106658.1.
- L-Aspartate + ATP + L-Glutamine + H2O -> AMP + L-Asparagine + L-Glutamate + H+ + Diphosphate in the cytosol. Asparagine synthase (glutamine-hydrolysing) (EC 6.3.5.4), encoded by WP_086106395.1 or WP_086106667.1.

Genes: WP_086106410.1, WP_086105987.1, WP_086106657.1, WP_086106658.1, WP_086106395.1, WP_086106667.1, WP_086106791.1

Subsystem: Alanine and Aspartate Metabolism